Organism: Chenopodium quinoa
Source: MapMan bin assignment (PLAZA 5.0)

Genes assigned to this bin (4):
- AUR62015050
- LOC110701786 (4'-phosphopantetheinyl transferase HetI-like)
- LOC110729603 (4'-phosphopantetheinyl transferase HetI-like)
- LOC110730997 (4'-phosphopantetheinyl transferase-like)

MapMan bin: Lipid metabolism > fatty acid biosynthesis > mitochondrial fatty acid synthase (mtFAS) system > phosphopantetheinyl transferase (mtPPT)
Identifier: 5.1.5.2
Parent bin: Lipid metabolism > fatty acid biosynthesis > mitochondrial fatty acid synthase (mtFAS) system
